Pathway: Non-homologous end-joining - Nitrosospira sp. NRS527
KEGG pathway niz03450
Organism: Nitrosospira sp. NRS527 (Prokaryotes > Bacteria > Betaproteobacteria > Nitrosospira)
Genes are placed on KEGG's reference pathway by orthology. The organism may not use every step.
Class: Genetic Information Processing > Replication and repair

[Genes]
NNRS527_01223: Non-homologous end joining protein Ku [K10979]
NNRS527_01224: Multifunctional non-homologous end joining protein LigD [K01971; EC 6.5.1.1]
